A KEGG organism pathway
Organism: Ips typographus (European spruce bark beetle)
Genes are placed on KEGG's reference pathway by orthology. The organism may not use every step.
Only part of this genome's gene assignments is listed here.

[Reactions]
- OPC8-CoA => trans-2-Enoyl-OPC8-CoA. OPC8-CoA + FAD <=> trans-2-Enoyl-OPC8-CoA + FADH2 (R07888, EC 1.3.3.6). Catalysed by acyl-CoA oxidase: 145727889.
- OPC6-CoA => trans-2-Enoyl-OPC6-CoA. OPC6-CoA + FAD <=> trans-2-Enoyl-OPC6-CoA + FADH2 (R07892, EC 1.3.3.6). Catalysed by acyl-CoA oxidase: 145727889.
- OPC4-CoA => trans-2-Enoyl-OPC4-CoA. OPC4-CoA + FAD <=> trans-2-Enoyl-OPC4-CoA + FADH2 (R07896, EC 1.3.3.6). Catalysed by acyl-CoA oxidase: 145727889.
- Phosphatidylcholine => (9Z,12Z,15Z)-Octadecatrienoic acid. Phosphatidylcholine + H2O <=> 1-Acyl-sn-glycero-3-phosphocholine + (9Z,12Z,15Z)-Octadecatrienoic acid (R07859, EC 3.1.1.4). Catalysed by secretory phospholipase A2: GXIVsPLA2 (145729006); calcium-independent phospholipase A2: iPLA2-VIA (145732040).

This pathway is alpha-Linolenic acid metabolism - Ips typographus (European spruce bark beetle).
KEGG pathway ity00592
Class: Metabolism > Lipid metabolism
